Ribosome 30S subunit in Serpentinimonas raichei A1

Genome GCF_000828895.1 (Betaproteobacteria); 21 of 21 orthologous groups present.

- RpsA, Ribosomal protein S1 (COG0539): SRAA_RS07115 (WP_029461661.1, 559 aa)
- RpsB, Ribosomal protein S2 (COG0052): SRAA_RS03545 (WP_045531039.1, 249 aa)
- RpsC, Ribosomal protein S3 (COG0092): SRAA_RS10590 (WP_045532614.1, 273 aa)
- RpsD, Ribosomal protein S4 or related protein (COG0522): SRAA_RS00215 (WP_045530173.1, 207 aa)
- RpsE, Ribosomal protein S5 (COG0098): SRAA_RS00180 (WP_029461327.1, 172 aa)
- RpsF, Ribosomal protein S6 (COG0360): SRAA_RS03120 (WP_029462532.1, 121 aa)
- RpsG, Ribosomal protein S7 (COG0049): SRAA_RS10640 (WP_029463501.1, 156 aa)
- RpsH, Ribosomal protein S8 (COG0096): SRAA_RS00165 (WP_029461324.1, 131 aa)
- RpsI, Ribosomal protein S9 (COG0103): SRAA_RS09845 (WP_045532422.1, 130 aa)
- RpsJ, Ribosomal protein S10 (COG0051): SRAA_RS10625 (WP_029463315.1, 103 aa)
- RpsK, Ribosomal protein S11 (COG0100): SRAA_RS00210 (WP_029461333.1, 134 aa)
- RpsL, Ribosomal protein S12 (COG0048): SRAA_RS10645 (WP_029463500.1, 125 aa)
- RpsM, Ribosomal protein S13 (COG0099): SRAA_RS00205 (WP_029461332.1, 121 aa)
- RpsN, Ribosomal protein S14 (COG0199): SRAA_RS00160 (WP_029461323.1, 101 aa)
- RpsO, Ribosomal protein S15P/S13E (COG0184): SRAA_RS03675 (WP_045531072.1, 88 aa)
- RpsP, Ribosomal protein S16 (COG0228): SRAA_RS05680 (WP_045531412.1, 86 aa)
- RpsQ, Ribosomal protein S17 (COG0186): SRAA_RS10575 (WP_045532612.1, 93 aa)
- RpsR, Ribosomal protein S18 (COG0238): SRAA_RS03130 (WP_045530912.1, 93 aa)
- RpsS, Ribosomal protein S19 (COG0185): SRAA_RS10600 (WP_029463320.1, 91 aa)
- RpsT, Ribosomal protein S20 (COG0268): SRAA_RS08035 (WP_045531977.1, 100 aa)
- RpsU, Ribosomal protein S21 (COG0828): SRAA_RS02255 (WP_034110916.1, 70 aa)
